A KEGG organism pathway
Organism: Remersonia thermophila (Eukaryotes > Fungi > Ascomycetes > Sordariomycetes)
Derived from the reference map by orthology, which does not show that the pathway is active here.

## Reactions
- Cyanamide => Urea. Urea <=> Cyanamide + H2O (R00778, EC 4.2.1.69). Catalysed by cyanamide hydratase: VTJ83DRAFT_4513 (98125655).
- Urea => CO2. Urea + H2O <=> CO2 + 2 Ammonia (R00131, EC 3.5.1.5). Catalysed by urease: VTJ83DRAFT_2218 (98123108).
- Urea => HCO3-. Urea + 2 H2O <=> HCO3- + 2 Ammonia (R13420, EC 3.5.1.5). Catalysed by urease: VTJ83DRAFT_2218.

This pathway is Atrazine degradation - Remersonia thermophila.
KEGG pathway rthe00791
Class: Metabolism > Xenobiotics biodegradation and metabolism
